L-homocysteine biosynthesis in Antarcticimicrobium luteum

Class: Amino-acid biosynthesis. Proteins placed by automatic annotation (unreviewed entries).

Sub-pathway: L-homocysteine from S-adenosyl-L-homocysteine
Step 1 of 1: adenosylhomocysteinase (EC 3.13.2.1). Genes: ahcY (E1832_15265, A0A4R5UYJ7)
  S-adenosyl-L-homocysteine + H2O = L-homocysteine + adenosine [RHEA:21708]
